Benzoate degradation - Nocardia terpenica
KEGG pathway ntp00362
Organism: Nocardia terpenica (Prokaryotes > Bacteria > Actinomycetota > Nocardia)
Genes are placed on KEGG's reference pathway by orthology. The organism may not use every step.
Class: Metabolism > Xenobiotics biodegradation and metabolism

[Catechol ortho-cleavage, catechol => 3-oxoadipate (module M00568, partly present)]
1) Catechol => cis,cis-Muconate. Catechol + Oxygen <=> cis,cis-Muconate (R00817, EC 1.13.11.1). Catalysed by catechol 1,2-dioxygenase: CRH09_20740.
2) cis,cis-Muconate <=> (S)-5-Oxo-2,5-dihydrofuran-2-acetate. Reaction R06989. No gene is listed for this step.
3) (S)-5-Oxo-2,5-dihydrofuran-2-acetate <=> 2-Oxo-2,3-dihydrofuran-5-acetate. Reaction R06990. No gene is listed for this step.
4) 2-Oxo-2,3-dihydrofuran-5-acetate => 3-Oxoadipate. 2-Oxo-2,3-dihydrofuran-5-acetate + H2O <=> 3-Oxoadipate (R02991, EC 3.1.1.24). Catalysed by 3-oxoadipate enol-lactonase: CRH09_05985, pcaD (CRH09_18565), CRH09_34980, CRH09_34990.

[Further reactions]
- Cyclohexane-1-carboxylate => trans-4-Hydroxycyclohexanecarboxylate. Cyclohexane-1-carboxylate + 2 Reduced ferredoxin + Oxygen + 2 H+ <=> trans-4-Hydroxycyclohexanecarboxylate + 2 Oxidized ferredoxin + H2O (R13327, EC 1.14.15.40). Catalysed by 3-phenylpropionate/trans-cinnamate dioxygenase ferredoxin reductase component: CRH09_09840.
- 2-Hydroxy-2,4-pentadienoate => 4-Hydroxy-2-oxopentanoate. 2-Hydroxy-2,4-pentadienoate + H2O <=> 4-Hydroxy-2-oxopentanoate (R02601, EC 4.2.1.80). Catalysed by 2-keto-4-pentenoate hydratase: CRH09_03195, CRH09_30215.
- 4-Hydroxy-2-oxopentanoate => Acetaldehyde + Pyruvate. Acetaldehyde + Pyruvate <=> 4-Hydroxy-2-oxopentanoate (R00750, EC 4.1.3.39). Catalysed by 4-hydroxy 2-oxovalerate aldolase: dmpG (CRH09_03205), dmpG (CRH09_30225), CRH09_31415.
- Acetaldehyde <=> Acetyl-CoA. Acetaldehyde + CoA + NAD+ <=> Acetyl-CoA + NADH + H+ (R00228, EC 1.2.1.10). Catalysed by acetaldehyde dehydrogenase: CRH09_03200, CRH09_30220.
- 2-Hydroxymuconate semialdehyde => 2-Hydroxymuconate. 2-Hydroxymuconate semialdehyde + NAD+ + H2O <=> 2-Hydroxymuconate + NADH + H+ (R02762, EC 1.2.1.85). Catalysed by aminomuconate-semialdehyde/2-hydroxymuconate-6-semialdehyde dehydrogenase: CRH09_30210.
- 2-Hydroxymuconate <=> gamma-Oxalocrotonate (R03966, EC 5.3.2.6). Catalysed by 4-oxalocrotonate tautomerase: CRH09_00140.
- gamma-Oxalocrotonate => 2-Hydroxy-2,4-pentadienoate. gamma-Oxalocrotonate <=> 2-Hydroxy-2,4-pentadienoate + CO2 (R02602, EC 4.1.1.77). Catalysed by 2-oxo-3-hexenedioate decarboxylase: CRH09_30230.
- Benzene-1,2,4-triol => 3-Hydroxy-cis,cis-muconate. Benzene-1,2,4-triol + Oxygen <=> 3-Hydroxy-cis,cis-muconate (R04061, EC 1.13.11.37). Catalysed by hydroxyquinol 1,2-dioxygenase: CRH09_15170, CRH09_29770.
- 2-Maleylacetate => 3-Oxoadipate. 3-Oxoadipate + NAD+ <=> 2-Maleylacetate + NADH + H+ (R02988, EC 1.3.1.32). Catalysed by maleylacetate reductase: CRH09_29775.
- 3-Oxoadipyl-CoA => Succinyl-CoA + Acetyl-CoA. Succinyl-CoA + Acetyl-CoA <=> CoA + 3-Oxoadipyl-CoA (R00829, EC 2.3.1.16). Catalysed by acetyl-CoA acyltransferase: CRH09_03410, CRH09_03470, CRH09_06140, CRH09_32550, CRH09_38785.
- 2-Maleylacetate => 3-Oxoadipate. 3-Oxoadipate + NADP+ <=> 2-Maleylacetate + NADPH + H+ (R02989, EC 1.3.1.32). Catalysed by maleylacetate reductase: CRH09_29775.
- 3,4-Dihydroxybenzoate => 3-Carboxy-cis,cis-muconate. 3,4-Dihydroxybenzoate + Oxygen <=> 3-Carboxy-cis,cis-muconate (R01631, EC 1.13.11.3). Catalysed by protocatechuate 3,4-dioxygenase, alpha subunit: pcaG (CRH09_18555); protocatechuate 3,4-dioxygenase, beta subunit: pcaH (CRH09_18550).
- 3-Carboxy-cis,cis-muconate => 2-Carboxy-2,5-dihydro-5-oxofuran-2-acetate. 2-Carboxy-2,5-dihydro-5-oxofuran-2-acetate <=> 3-Carboxy-cis,cis-muconate (R03307, EC 5.5.1.2). Catalysed by 3-carboxy-cis,cis-muconate cycloisomerase: pcaB (CRH09_18560).
- 2-Carboxy-2,5-dihydro-5-oxofuran-2-acetate <=> 2-Oxo-2,3-dihydrofuran-5-acetate. 2-Carboxy-2,5-dihydro-5-oxofuran-2-acetate <=> 2-Oxo-2,3-dihydrofuran-5-acetate + CO2 (R03470, EC 4.1.1.44). Catalysed by 4-carboxymuconolactone decarboxylase: CRH09_02425, pcaC (CRH09_18570).
- 4-Hydroxybenzoate <=> 3,4-Dihydroxybenzoate. 4-Hydroxybenzoate + Oxygen + NADPH + H+ <=> 3,4-Dihydroxybenzoate + NADP+ + H2O (R01298, EC 1.14.13.2). Catalysed by p-hydroxybenzoate 3-monooxygenase: CRH09_18530.
- Pimeloyl-CoA => 6-Carboxyhex-2-enoyl-CoA. Pimeloyl-CoA + NAD+ <=> 6-Carboxyhex-2-enoyl-CoA + NADH + H+ (R05311, EC 1.3.1.62). Catalysed by pimeloyl-CoA dehydrogenase large subunit: CRH09_32910; pimeloyl-CoA dehydrogenase small subunit: CRH09_28075.
- 3-Hydroxypimeloyl-CoA => 3-Oxopimeloyl-CoA. 3-Hydroxypimeloyl-CoA + NAD+ <=> 3-Oxopimeloyl-CoA + NADH + H+ (R05305, EC 1.1.1.35). Catalysed by 3-hydroxyacyl-CoA dehydrogenase / enoyl-CoA hydratase / 3-hydroxybutyryl-CoA epimerase: CRH09_02190.
- 3-Oxopimeloyl-CoA => Glutaryl-CoA. 3-Oxopimeloyl-CoA + CoA <=> Glutaryl-CoA + Acetyl-CoA (R05586, EC 2.3.1.16). Catalysed by acetyl-CoA acyltransferase: CRH09_03410, CRH09_03470, CRH09_06140, CRH09_32550, CRH09_38785.
- Glutaryl-CoA => Crotonoyl-CoA. Glutaryl-CoA + Electron-transferring flavoprotein <=> Crotonoyl-CoA + Reduced electron-transferring flavoprotein + CO2 (R02488, EC 1.3.8.6). Catalysed by glutaryl-CoA dehydrogenase: CRH09_34185.
- Crotonoyl-CoA => (S)-3-Hydroxybutanoyl-CoA. (S)-3-Hydroxybutanoyl-CoA <=> Crotonoyl-CoA + H2O (R03026, EC 4.2.1.17). Catalysed by enoyl-CoA hydratase: CRH09_06835, CRH09_09450, CRH09_24410, CRH09_28830; 3-hydroxyacyl-CoA dehydrogenase / enoyl-CoA hydratase / 3-hydroxybutyryl-CoA epimerase: CRH09_02190.
- (S)-3-Hydroxybutanoyl-CoA => Acetoacetyl-CoA. (S)-3-Hydroxybutanoyl-CoA + NADP+ <=> Acetoacetyl-CoA + NADPH + H+ (R01976, EC 1.1.1.157). Catalysed by 3-hydroxybutyryl-CoA dehydrogenase: CRH09_37245.
- Acetoacetyl-CoA => Acetyl-CoA. 2 Acetyl-CoA <=> CoA + Acetoacetyl-CoA (R00238, EC 2.3.1.16, 2.3.1.9). Catalysed by acetyl-CoA C-acetyltransferase: CRH09_02185, CRH09_03410, CRH09_03470, CRH09_03485, CRH09_07180, CRH09_19100, CRH09_34225, CRH09_38470; acetyl-CoA acyltransferase: CRH09_03410, CRH09_03470, CRH09_06140, CRH09_32550, CRH09_38785.
- 3-Hydroxybenzoate => 2,5-Dihydroxybenzoate. 3-Hydroxybenzoate + Oxygen + NADH + H+ <=> 2,5-Dihydroxybenzoate + NAD+ + H2O (R02589, EC 1.14.13.24). Catalysed by 3-hydroxybenzoate 6-monooxygenase: CRH09_24065.
- (1E)-4-Oxobut-1-ene-1,2,4-tricarboxylate <=> (1E,3E)-4-Hydroxybuta-1,3-diene-1,2,4-tricarboxylate (R07839, EC 5.3.2.8). Catalysed by 4-oxalomesaconate tautomerase: CRH09_08940.
- 2,6-Dihydroxybenzoate => Resorcinol. 2,6-Dihydroxybenzoate <=> Resorcinol + CO2 (R11353, EC 4.1.1.103). Catalysed by gamma-resorcylate decarboxylase: CRH09_29575.

[Compounds on the reference map, across all species]
Pyruvate; Acetyl-CoA; Oxaloacetate; Acetaldehyde; Catechol; Succinyl-CoA; Phenol; 4-Hydroxybenzoate; Benzoate; 2,3-Dihydroxybenzoate; 3,4-Dihydroxybenzoate; Acetoacetyl-CoA; Benzoyl-CoA; Glutaryl-CoA; Hydroquinone; 3-Hydroxybenzoate; 2-Hydroxy-2,4-pentadienoate; 2,5-Dihydroxybenzoate; 2-Hydroxymuconate semialdehyde; 3-Oxoadipate; Crotonoyl-CoA; Pimeloyl-CoA; (S)-3-Hydroxybutanoyl-CoA; 3-Carboxy-cis,cis-muconate; 2-Carboxy-2,5-dihydro-5-oxofuran-2-acetate; Benzene; Resorcinol; 2-Maleylacetate; 3-Oxoadipyl-CoA; Glutaconyl-1-CoA; cis,cis-Muconate; 2-Hydroxymuconate; 4-Methoxybenzoate; Benzene-1,2,4-triol; 4-Hydroxybenzoyl-CoA; gamma-Oxalocrotonate; 2-Oxo-2,3-dihydrofuran-5-acetate; 4-Hydroxy-2-oxopentanoate; 2-Pyrone-4,6-dicarboxylate; 3-Hydroxy-cis,cis-muconate; 4-Oxocyclohexanecarboxylate; cis-1,2-Dihydrobenzene-1,2-diol; 4-Carboxy-4-hydroxy-2-oxoadipate; (1E,3E)-4-Hydroxybuta-1,3-diene-1,2,4-tricarboxylate; trans-4-Hydroxycyclohexanecarboxylate; (1E)-4-Oxobut-1-ene-1,2,4-tricarboxylate; 3-Carboxy-2-hydroxymuconate semialdehyde; 4-Carboxy-2-hydroxymuconate semialdehyde; 3-Carboxy-2,5-dihydro-5-oxofuran-2-acetate; 2-Hydroxy-2-hydropyrone-4,6-dicarboxylate; Parapyruvate; 4-Methylene-2-oxoglutarate; (1R,6S)-1,6-Dihydroxycyclohexa-2,4-diene-1-carboxylate; Cyclohexa-1,5-diene-1-carbonyl-CoA; 2-Aminobenzenesulfonate; 3-Sulfocatechol; 3-Hydroxypimeloyl-CoA; 3-Oxopimeloyl-CoA; 6-Carboxyhex-2-enoyl-CoA; 6-Hydroxycyclohex-1-ene-1-carbonyl-CoA; Cyclohexa-2,5-diene-1-carbonyl-CoA; Cyclohexa-1,4-diene-1-carbonyl-CoA; Cyclohex-1-ene-1-carbonyl-CoA; 2-Hydroxycyclohexane-1-carbonyl-CoA; 2-Oxocyclohexane-1-carbonyl-CoA; 6-Oxocyclohex-1-ene-1-carbonyl-CoA; Cyclohexane-1-carboxylate; Cyclohexane-1-carbonyl-CoA; 5-Carboxy-2-pentenoyl-CoA; (S)-5-Oxo-2,5-dihydrofuran-2-acetate; 3,4-Didehydroadipyl-CoA; 3,4-Didehydroadipyl-CoA semialdehyde; 2,3-Epoxy-2,3-dihydrobenzoyl-CoA; 2,6-Dihydroxybenzoate; cis-4-Hydroxycyclohexane-1-carboxylate; 4-Oxocyclohex-2-ene-1-carboxylate; 4-Oxocyclohex-2,5-dienecarboxylate

[Related pathways]
- Glycolysis / Gluconeogenesis; Citrate cycle (TCA cycle); Tyrosine metabolism; Phenylalanine metabolism; Chlorocyclohexane and chlorobenzene degradation; Aminobenzoate degradation; Folate biosynthesis
